L-kynurenine degradation in Actinomadura montaniterrae

Class: Amino-acid degradation. Proteins placed by automatic annotation (unreviewed entries).

Sub-pathway: L-alanine and anthranilate from L-kynurenine
Step 1 of 1: kynureninase (EC 3.7.1.3). Genes: kynU (F9B16_08785, A0A6L3W6L3)
  3-hydroxy-L-kynurenine + H2O = 3-hydroxyanthranilate + L-alanine + H(+) [RHEA:25143]
  L-kynurenine + H2O = anthranilate + L-alanine + H(+) [RHEA:16813]
